Organism: Paractinoplanes brasiliensis. Proteins placed by automatic annotation (unreviewed entries).

Sub-pathway: iminoaspartate from L-aspartate (oxidase route)
Step 1 of 1: L-aspartate oxidase (EC 1.4.3.16). Genes: C8E87_3578 (A0A4R6JT22)
  L-aspartate + O2 = iminosuccinate + H2O2 [RHEA:25876]

Sub-pathway: nicotinate D-ribonucleotide from nicotinate
Step 1 of 1: nicotinate phosphoribosyltransferase (EC 6.3.4.21). Genes: C8E87_2109 (A0A4R6JPL0)
  5-phospho-alpha-D-ribose 1-diphosphate + nicotinate + ATP + H2O = nicotinate beta-D-ribonucleotide + ADP + phosphate + diphosphate [RHEA:36163]

Sub-pathway: quinolinate from L-kynurenine
Step 1 of 3: kynurenine 3-monooxygenase (EC 1.14.13.9). Genes: kmo (C8E87_8395, A0A4R6JC73)
  L-kynurenine + NADPH + O2 + H(+) = 3-hydroxy-L-kynurenine + NADP(+) + H2O [RHEA:20545]
Step 2 of 3: kynureninase (EC 3.7.1.3). Genes: kynU (C8E87_8396, A0A4V3C6A0)
  L-kynurenine + H2O = anthranilate + L-alanine + H(+) [RHEA:16813]
  3-hydroxy-L-kynurenine + H2O = 3-hydroxyanthranilate + L-alanine + H(+) [RHEA:25143]
Step 3 of 3: 3-hydroxyanthranilate 3,4-dioxygenase (EC 1.13.11.6). Genes: nbaC (C8E87_8391, A0A4R6JB00)
  3-hydroxyanthranilate + O2 = (2Z,4Z)-2-amino-3-carboxymuconate 6-semialdehyde [RHEA:17953]

Sub-pathway: quinolinate from iminoaspartate
Step 1 of 1: quinolinate synthase (EC 2.5.1.72). Genes: nadA (C8E87_1436, A0A4R6JPW1)
  iminosuccinate + dihydroxyacetone phosphate = quinolinate + phosphate + 2 H2O + H(+) [RHEA:25888]

Sub-pathway: nicotinate D-ribonucleotide from quinolinate
Step 1 of 1: nicotinate-nucleotide diphosphorylase (carboxylating) (EC 2.4.2.19). Genes: C8E87_3579 (A0A4R6JTC3)
  nicotinate beta-D-ribonucleotide + CO2 + diphosphate = quinolinate + 5-phospho-alpha-D-ribose 1-diphosphate + 2 H(+) [RHEA:12733]

Sub-pathway: deamido-NAD(+) from nicotinate D-ribonucleotide
Step 1 of 1: nicotinate-nucleotide adenylyltransferase (EC 2.7.7.18). Genes: nadD (C8E87_1780, A0A4V3C7N1)
  nicotinate beta-D-ribonucleotide + ATP + H(+) = deamido-NAD(+) + diphosphate [RHEA:22860]

Sub-pathway: NAD(+) from deamido-NAD(+) (L-Gln route)
Step 1 of 1: NAD(+) synthase (glutamine-hydrolyzing) (EC 6.3.5.1). Genes: nadE (C8E87_4800, A0A4R6JWC3)
  deamido-NAD(+) + L-glutamine + ATP + H2O = L-glutamate + AMP + diphosphate + NAD(+) + H(+) [RHEA:24384]

Pathway: NAD(+) biosynthesis (cofactor biosynthesis) in Paractinoplanes brasiliensis.
